UMP biosynthesis via salvage pathway in Pseudoalteromonas phenolica

Class: Pyrimidine metabolism. Proteins placed by automatic annotation (unreviewed entries).

Sub-pathway: UMP from uridine
Step 1 of 1: uridine/cytidine kinase (EC 2.7.1.48). Genes: udk (PP2015_3927, A0A0S2K7V4)
  uridine + ATP = UMP + ADP + H(+) [RHEA:16825]
  cytidine + ATP = CMP + ADP + H(+) [RHEA:24674]

Sub-pathway: uracil from uridine (phosphorylase route)
Step 1 of 1: uridine phosphorylase (EC 2.4.2.3); pyrimidine-nucleoside phosphorylase (EC 2.4.2.2). Genes: PP2015_4121 (A0A0S2K8B1)
  uridine + phosphate = alpha-D-ribose 1-phosphate + uracil [RHEA:24388]

Sub-pathway: UMP from uracil
Step 1 of 1: uracil phosphoribosyltransferase (EC 2.4.2.9). Genes: upp (PP2015_611, A0A0S2JYI4)
  UMP + diphosphate = 5-phospho-alpha-D-ribose 1-diphosphate + uracil [RHEA:13017]
